Riboflavin/FAD biosynthesis in Plantactinospora BB1

Genome GCF_003030385.1 (Actinomycetota); 8 of 12 orthologous groups present.

- ribA, GTP cyclohydrolase II (COG0807; EC 3.5.4.25): C6W10_RS31965 (WP_107262795.1, 450 aa), C6W10_RS35725 (WP_107263386.1, 235 aa)
  GTP + 4 H2O = 2,5-diamino-6-hydroxy-4-(5-phosphoribosylamino)-pyrimidine + formate + 2 phosphate + 3 H(+)
- ArfB, 2-amino-5-formylamino-6-ribosylaminopyrimidin-4-one 5'-monophosphate deformylase (COG1402; EC 3.5.1.102): C6W10_RS10570 (WP_234361690.1, 276 aa), C6W10_RS18025 (WP_107259073.1, 236 aa)
  2-amino-5-formylamino-6-(5-phospho-D-ribosylamino)pyrimidin-4(3H)-one + H2O = 2,5-diamino-6-(1-D-ribosylamino)pyrimidin-4(3H)-one 5'-phosphate + formate + H(+)
- RibD1, Diaminohydroxyphosphoribosylaminopyrimidine deaminase (COG0117; EC 3.5.4.26): C6W10_RS00035 (WP_107255766.1, 161 aa), C6W10_RS31975 (WP_107262797.1, 353 aa)
  2,5-diamino-6-hydroxy-4-(5-phosphoribosylamino)-pyrimidine + H2O + H(+) = 5-amino-6-(5-phospho-D-ribosylamino)uracil + NH4(+)
- RibD2, 5-amino-6-(5-phosphoribosylamino)uracil reductase (COG1985; EC 1.1.1.193): C6W10_RS15500 (WP_107258693.1, 247 aa), C6W10_RS31975 (WP_107262797.1, 353 aa), C6W10_RS35730 (WP_107263387.1, 230 aa)
  5-amino-6-(5-phospho-D-ribitylamino)uracil + NADP(+) = 5-amino-6-(5-phospho-D-ribosylamino)uracil + NADPH + H(+)
- RibB, 3,4-dihydroxy-2-butanone 4-phosphate synthase (COG0108; EC 4.1.99.12): C6W10_RS31965 (WP_107262795.1, 450 aa)
  D-ribulose 5-phosphate = (2S)-2-hydroxy-3-oxobutyl phosphate + formate + H(+)
- RibE, 6,7-dimethyl-8-ribityllumazine synthase (COG0054; EC 2.5.1.78): C6W10_RS31960 (WP_107262794.1, 159 aa)
  (2S)-2-hydroxy-3-oxobutyl phosphate + 5-amino-6-(D-ribitylamino)uracil = 6,7-dimethyl-8-(1-D-ribityl)lumazine + phosphate + 2 H2O + H(+)
- RibC, Riboflavin synthase (COG0307; EC 2.5.1.9): C6W10_RS31970 (WP_107262796.1, 209 aa)
  2 6,7-dimethyl-8-(1-D-ribityl)lumazine + H(+) = 5-amino-6-(D-ribitylamino)uracil + riboflavin
- RibF1, FAD synthase (COG0196; EC 2.7.7.2): C6W10_RS14525 (WP_107258542.1, 314 aa)
  FMN + ATP + H(+) = FAD + diphosphate
Not found in this genome: gch3 (COG2429), RibCA (COG1731), RifK (COG1339), RibL (COG0615)
